# Glycoside Hydrolase family GH169

CAZy family.
Mechanism: Retaining e
Clan: GH-A
3D Structure Status: ( β / α ) 8 barrel (inferred)
Catalytic Nucleophile/Base: Glu
Catalytic Proton Donor: Glu
Note: Family created after the demonstration of the b-glucuronidase activity of the Pn3Pase protein (Pbac_3551) of Paenibacillus sp. 32352 by Wantuch et al., Glycobiology (2020).

Activities (name, then the residues and bonds around the reacting bond, then the reactant):
EC 3.2.1.-: capsular polysaccharide endo-b-1,4-glucuronidase bDGlcp 1,4 bDGlcpA 1,4 bDGlcp 1,4 bDGlcpA H2O
Characterized enzymes:
exo-β-1,4-glucuronidase (Pn3Pase; Pbac_3551), EC 3.2.1.- - Paenibacillus sp. 32352; GenBank WP_079915027.1